Organism: Buttiauxella warmboldiae. Proteins placed by automatic annotation (unreviewed entries).

Member: tagaturonate reductase (EC 1.1.1.58). Genes: uxaB (EHN07_14010, A0A3N5DBY4)
  D-altronate + NAD(+) = keto-D-tagaturonate + NADH + H(+) [RHEA:17813]
Member: mannonate dehydratase (EC 4.2.1.8). Genes: uxuA (EHN07_19530, A0A3N5DZ27), uxuA (EHN07_01485, A0A3N5DZC3), uxuA (EHN07_03360, A0A3N5ECB6)
  D-mannonate = 2-dehydro-3-deoxy-D-gluconate + H2O [RHEA:20097]
Member: glucuronate isomerase (EC 5.3.1.12). Genes: uxaC (EHN07_06810, A0A3N5E2W3)
  aldehydo-D-galacturonate = keto-D-tagaturonate [RHEA:27702]
  D-glucuronate = D-fructuronate [RHEA:13049]

Pathway: pentose and glucuronate interconversion (carbohydrate metabolism) in Buttiauxella warmboldiae.
